# Glyoxylate and dicarboxylate metabolism - Candidatus Nitrohelix vancouverensis
KEGG pathway nva00630
Organism: Candidatus Nitrohelix vancouverensis (Prokaryotes > Bacteria > Nitrospinota > Nitrohelix)
Projected from a reference pathway through KEGG orthologs, so not all of it need apply to this organism.
Only part of this genome's gene assignments is listed here.
Class: Metabolism > Carbohydrate metabolism

Reactions
- Acetyl-CoA => Acetoacetyl-CoA. 2 Acetyl-CoA <=> CoA + Acetoacetyl-CoA (R00238, EC 2.3.1.9). Catalysed by acetyl-CoA C-acetyltransferase: G3M78_02490.
- Glycine => Ammonia. Glycine + Tetrahydrofolate + NAD+ <=> 5,10-Methylenetetrahydrofolate + Ammonia + CO2 + NADH + H+ (R01221, EC 1.4.1.27). Catalysed by dihydrolipoyl dehydrogenase: lpdA (G3M78_10710), G3M78_11995; glycine cleavage system T protein (aminomethyltransferase): gcvT (G3M78_00960); glycine cleavage system H protein: gcvH (G3M78_00965).
- (S)-Malate <=> Oxaloacetate. (S)-Malate + NAD+ <=> Oxaloacetate + NADH + H+ (R00342, EC 1.1.1.37). Catalysed by malate dehydrogenase: mdh (G3M78_06015).
- L-Glutamate => L-Glutamine. ATP + L-Glutamate + Ammonia <=> ADP + Orthophosphate + L-Glutamine (R00253, EC 6.3.1.2). Catalysed by glutamine synthetase: glnA (G3M78_00310).
- L-Glutamine + 2-Oxoglutarate => L-Glutamate. 2 L-Glutamate + 2 Oxidized ferredoxin <=> L-Glutamine + 2-Oxoglutarate + 2 Reduced ferredoxin + 2 H+ (R00021, EC 1.4.7.1). Catalysed by glutamate synthase (ferredoxin): gltB (G3M78_12805).
- Acetate => Acetyl-CoA. ATP + Acetate + CoA <=> AMP + Diphosphate + Acetyl-CoA (R00235, EC 6.2.1.1). Catalysed by acetyl-CoA synthetase: acs (G3M78_10785).
